Organism: Zavarzinia aquatilis. Proteins placed by automatic annotation (unreviewed entries).

Member: pyrroloquinoline-quinone synthase (EC 1.3.3.11). Genes: pqqC (DKG74_06395, A0A317EDU3)
  6-(2-amino-2-carboxyethyl)-7,8-dioxo-1,2,3,4,7,8-hexahydroquinoline-2,4-dicarboxylate + 3 O2 = pyrroloquinoline quinone + 2 H2O2 + 2 H2O + H(+) [RHEA:10692]
Member: PqqA peptide cyclase (EC 1.21.98.4). Genes: pqqE (DKG74_06400, A0A317EDH9)
  [PQQ precursor protein] + S-adenosyl-L-methionine = E-Y cross-linked-[PQQ precursor protein] + 5'-deoxyadenosine + L-methionine + H(+) [RHEA:56836]
Other members. Genes: pqqD (DKG74_20385, A0A317DV81), pqqA (DKG74_06385, A0A317EDU6), pqqB (DKG74_06390, A0A317EGU3)

Pathway: pyrroloquinoline quinone biosynthesis (cofactor biosynthesis) in Zavarzinia aquatilis.
